Chorismate biosynthesis in Streptococcus downei MFe28

Class: Metabolic intermediate biosynthesis. Proteins placed by automatic annotation (unreviewed entries).

Sub-pathway: chorismate from D-erythrose 4-phosphate and phosphoenolpyruvate
Step 1 of 7: 3-deoxy-7-phosphoheptulonate synthase (EC 2.5.1.54). Genes: aroF_1 (NCTC11391_00794, A0A380JCC8), aroF_2 (NCTC11391_00795, A0A380JFE9)
  D-erythrose 4-phosphate + phosphoenolpyruvate + H2O = 7-phospho-2-dehydro-3-deoxy-D-arabino-heptonate + phosphate [RHEA:14717]
Step 2 of 7: 3-dehydroquinate synthase (EC 4.2.3.4). Genes: aroB (NCTC11391_01607, A0A380JES3)
  7-phospho-2-dehydro-3-deoxy-D-arabino-heptonate = 3-dehydroquinate + phosphate [RHEA:21968]
Step 3 of 7: 3-dehydroquinate dehydratase (EC 4.2.1.10). Genes: aroD (NCTC11391_01609, A0A380JGT4)
  3-dehydroquinate = 3-dehydroshikimate + H2O [RHEA:21096]
Step 4 of 7: shikimate dehydrogenase (NADP(+)) (EC 1.1.1.25). Genes: aroE (NCTC11391_01608, A0A380JFK9)
  shikimate + NADP(+) = 3-dehydroshikimate + NADPH + H(+) [RHEA:17737]
Step 5 of 7: shikimate kinase (EC 2.7.1.71). Genes: aroK (NCTC11391_01136, A0A380JDJ7)
  shikimate + ATP = 3-phosphoshikimate + ADP + H(+) [RHEA:13121]
Step 6 of 7: 3-phosphoshikimate 1-carboxyvinyltransferase (EC 2.5.1.19). Genes: aroA (NCTC11391_01135, A0A380JFI0)
  3-phosphoshikimate + phosphoenolpyruvate = 5-O-(1-carboxyvinyl)-3-phosphoshikimate + phosphate [RHEA:21256]
Step 7 of 7: chorismate synthase (EC 4.2.3.5). Genes: aroC (NCTC11391_01606, A0A380JGN0)
  5-O-(1-carboxyvinyl)-3-phosphoshikimate = chorismate + phosphate [RHEA:21020]
